# Arl2
Organism: Rattus norvegicus (translated from human by orthology)
Identifier: G3V8V0

Regulation collected from pathway and interaction resources:
- A0A8I5ZMQ8 represses transcription of Arl2 [ENCODE-proximal, HOCOMOCO, JASPAR, ORegAnno, PAZAR, DoRothEA confidence A; PMID 22951020]
- Foxp3 regulates transcription of Arl2 [HTRIdb; PMID 20554955]
- Binding partners, no direction known: A6IHE1 [InnateDB, IntAct; PMID 25416956, 31515488]; A6JWI9 [HINT, HPRD, HuRI, InnateDB, IntAct, Lit-BM-17, SPIKE; PMID 11980706, 18588884, 33961781, 25416956, 16189514, 21516116, 27107012, 31515488, 32296183]; Unc119 [HINT, HPRD, HuRI, InnateDB, IntAct, Lit-BM-17, SPIKE; PMID 12527357, 18588884, 25416956, 32296183, 27173435]